Glycerophospholipid metabolism in Calditerricola satsumensis

Class: Membrane lipid metabolism. Proteins placed by automatic annotation (unreviewed entries).

Member: glycerol-3-phosphate dehydrogenase [NAD(P)(+)] (EC 1.1.1.94); glycerol-3-phosphate dehydrogenase (NAD(+)) (EC 1.1.1.8). Genes: gpsA (GCM10007043_04710, A0A8J3BBA9)
  sn-glycerol 3-phosphate + NAD(+) = dihydroxyacetone phosphate + NADH + H(+) [RHEA:11092]
  sn-glycerol 3-phosphate + NADP(+) = dihydroxyacetone phosphate + NADPH + H(+) [RHEA:11096]
Member: heptaprenylglyceryl phosphate synthase (EC 2.5.1.n9). Genes: pcrB (GCM10007043_18030, A0A8J3B9M8)
  sn-glycerol 1-phosphate + all-trans-heptaprenyl diphosphate = 3-heptaprenyl-sn-glycero-1-phosphate + diphosphate [RHEA:33495]
